Organism: Ananas comosus
Source: MapMan bin assignment (PLAZA 5.0)

Genes assigned to this bin (1):
- LOC109725113 (40S ribosomal protein S16)

MapMan bin: Protein biosynthesis > ribosome biogenesis > small ribosomal subunit (SSU) > SSU proteome > component RPS16
Identifier: 17.1.3.1.18
Parent bin: Protein biosynthesis > ribosome biogenesis > small ribosomal subunit (SSU) > SSU proteome
